A KEGG organism pathway
Organism: Naumovozyma castellii (Eukaryotes > Fungi > Ascomycetes > Saccharomycetes)
Projected from a reference pathway through KEGG orthologs, so not all of it need apply to this organism.

Reaction sequence 1 (genes listed for only part of it)
1. 4-Hydroxybenzoate + all-trans-Polyprenyl diphosphate => 4-Hydroxy-3-polyprenylbenzoate. all-trans-Polyprenyl diphosphate + 4-Hydroxybenzoate <=> 4-Hydroxy-3-polyprenylbenzoate + Diphosphate (R05000, EC 2.5.1.39). Catalysed by 4-hydroxybenzoate polyprenyltransferase: NCAS0A05500 (NCAS_0A05500).
2. 4-Hydroxy-3-polyprenylbenzoate => 3,4-Dihydroxy-5-polyprenylbenzoate. 4-Hydroxy-3-polyprenylbenzoate + 2 Reduced [2Fe-2S] ferredoxin + Oxygen + 2 H+ <=> 3,4-Dihydroxy-5-polyprenylbenzoate + 2 Oxidized [2Fe-2S] ferredoxin + H2O (R08770, EC 1.14.15.45). Catalysed by 4-hydroxy-3-polyprenylbenzoate 5-hydroxylase / 2-methoxy-6-polyprenylphenol 4-hydroxylase: NCAS0E00580 (NCAS_0E00580).
3. 3,4-Dihydroxy-5-polyprenylbenzoate => 3-Methoxy-4-hydroxy-5-polyprenylbenzoate. 3,4-Dihydroxy-5-polyprenylbenzoate + S-Adenosyl-L-methionine <=> 3-Methoxy-4-hydroxy-5-polyprenylbenzoate + S-Adenosyl-L-homocysteine (R08771, EC 2.1.1.114). Catalysed by polyprenyldihydroxybenzoate methyltransferase / 3-demethylubiquinol 3-O-methyltransferase: NCAS0B04170 (NCAS_0B04170).
4. 3-Methoxy-4-hydroxy-5-polyprenylbenzoate => 2-Polyprenyl-6-methoxyphenol. 3-Methoxy-4-hydroxy-5-polyprenylbenzoate <=> 2-Polyprenyl-6-methoxyphenol + CO2 (R08772, EC 4.1.1.130). Catalysed by 4-hydroxy-3-methoxy-5-polyprenylbenzoate decarboxylase: NCAS0B02960 (NCAS_0B02960).
5. 2-Polyprenyl-6-methoxyphenol => 2-Methoxy-6-all-trans-polyprenyl-1,4-benzoquinol. 2-Polyprenyl-6-methoxyphenol + 2 Reduced [2Fe-2S] ferredoxin + Oxygen + 2 H+ <=> 2-Methoxy-6-all-trans-polyprenyl-1,4-benzoquinol + 2 Oxidized [2Fe-2S] ferredoxin + H2O (R13426, EC 1.14.15.46). Catalysed by 4-hydroxy-3-polyprenylbenzoate 5-hydroxylase / 2-methoxy-6-polyprenylphenol 4-hydroxylase: NCAS0E00580.
6. 2-Methoxy-6-all-trans-polyprenyl-1,4-benzoquinol => 5-Methoxy-2-methyl-3-(all-trans-polyprenyl)benzene-1,4-diol. S-Adenosyl-L-methionine + 2-Methoxy-6-all-trans-polyprenyl-1,4-benzoquinol <=> S-Adenosyl-L-homocysteine + 5-Methoxy-2-methyl-3-(all-trans-polyprenyl)benzene-1,4-diol (R09737, EC 2.1.1.201). Catalysed by 2-methoxy-6-polyprenyl-1,4-benzoquinol methylase: NCAS0B01120 (NCAS_0B01120).
7. 5-Methoxy-2-methyl-3-(all-trans-polyprenyl)benzene-1,4-diol <=> 2-Polyprenyl-3-methyl-6-methoxy-1,4-benzoquinone. Reaction R13456. No gene is listed for this step.
8. 2-Polyprenyl-3-methyl-6-methoxy-1,4-benzoquinone => 2-Polyprenyl-3-methyl-5-hydroxy-6-methoxy-1,4-benzoquinone. 2-Polyprenyl-3-methyl-6-methoxy-1,4-benzoquinone + NADH + Oxygen <=> 2-Polyprenyl-3-methyl-5-hydroxy-6-methoxy-1,4-benzoquinone + NAD+ + H2O (R13408, EC 1.14.13.253). Catalysed by 3-demethoxyubiquinone 3-hydroxylase (NADH): NCAS0H02110 (NCAS_0H02110).
9. 2-Polyprenyl-3-methyl-5-hydroxy-6-methoxy-1,4-benzoquinone <=> Ubiquinone. 2-Polyprenyl-3-methyl-5-hydroxy-6-methoxy-1,4-benzoquinone + S-Adenosyl-L-methionine <=> Ubiquinone + S-Adenosyl-L-homocysteine (R08781, EC 2.1.1.64). Catalysed by polyprenyldihydroxybenzoate methyltransferase / 3-demethylubiquinol 3-O-methyltransferase: NCAS0B04170.

Further reactions
  5-Methoxy-2-methyl-3-(all-trans-polyprenyl)benzene-1,4-diol => 3-Demethylubiquinol. 5-Methoxy-2-methyl-3-(all-trans-polyprenyl)benzene-1,4-diol + Reduced acceptor + Oxygen <=> 3-Demethylubiquinol + Acceptor + H2O (R12067, EC 1.14.99.60). Catalysed by 3-demethoxyubiquinol 3-hydroxylase: NCAS0H02110.
  Phylloquinone => Phylloquinol. Phylloquinone + NADH + H+ <=> Phylloquinol + NAD+ (R03816, EC 1.6.5.2). Catalysed by NAD(P)H dehydrogenase (quinone): NCAS0A10510 (NCAS_0A10510), NCAS0C05040 (NCAS_0C05040), NCAS0G03290 (NCAS_0G03290).
  Links 2-Polyprenyl-3-methyl-6-methoxy-1,4-benzoquinone and 2-Polyprenyl-3-methyl-5-hydroxy-6-methoxy-1,4-benzoquinone. 2-Polyprenyl-3-methyl-6-methoxy-1,4-benzoquinone + Reduced acceptor + Oxygen <=> 2-Polyprenyl-3-methyl-5-hydroxy-6-methoxy-1,4-benzoquinone + Acceptor + H2O (R08775, EC 1.14.13.-). Catalysed by 3-demethoxyubiquinol 3-hydroxylase: NCAS0H02110.
  Menaquinone => Menaquinol. Menaquinone + H+ + NADH <=> Menaquinol + NAD+ (R02964, EC 1.6.5.2). Catalysed by NAD(P)H dehydrogenase (quinone): NCAS0A10510, NCAS0C05040, NCAS0G03290.
  L-Tyrosine => 3-(4-Hydroxyphenyl)pyruvate. L-Tyrosine + 2-Oxoglutarate <=> 3-(4-Hydroxyphenyl)pyruvate + L-Glutamate (R00734, EC 2.6.1.5, 2.6.1.57). Catalysed by aromatic amino acid aminotransferase I / 2-aminoadipate transaminase: NCAS0E00670 (NCAS_0E00670).
  2-Hexaprenyl-3-methyl-5-hydroxy-6-methoxy-1,4-benzoquinone => Ubiquinone. 2-Hexaprenyl-3-methyl-5-hydroxy-6-methoxy-1,4-benzoquinone + S-Adenosyl-L-methionine <=> Ubiquinone-6 + S-Adenosyl-L-homocysteine (R02175, EC 2.1.1.64). Catalysed by polyprenyldihydroxybenzoate methyltransferase / 3-demethylubiquinol 3-O-methyltransferase: NCAS0B04170.
  S-Adenosyl-L-methionine + 3-Demethylubiquinone-9 <=> S-Adenosyl-L-homocysteine + Ubiquinone-9 (R07235, EC 2.1.1.64). Catalysed by polyprenyldihydroxybenzoate methyltransferase / 3-demethylubiquinol 3-O-methyltransferase: NCAS0B04170.
  2-Polyprenyl-6-methoxyphenol + Oxygen <=> 2-Polyprenyl-6-methoxy-1,4-benzoquinone + H2O (R08773, EC 1.14.13.-). Catalysed by 4-hydroxy-3-polyprenylbenzoate 5-hydroxylase / 2-methoxy-6-polyprenylphenol 4-hydroxylase: NCAS0E00580.
  2-Polyprenyl-6-methoxy-1,4-benzoquinone + S-Adenosyl-L-methionine <=> 2-Polyprenyl-3-methyl-6-methoxy-1,4-benzoquinone + S-Adenosyl-L-homocysteine (R08774). Catalysed by 2-methoxy-6-polyprenyl-1,4-benzoquinol methylase: NCAS0B01120.

Compounds on the reference map, across all species
L-Tyrosine; 4-Hydroxybenzoate; p-Coumaroyl-CoA; Chorismate; Geranyl diphosphate; Geranylgeranyl diphosphate; Ubiquinol; trans-Cinnamate; Homogentisate; 4-Coumarate; Menaquinone; Isochorismate; 3-(4-Hydroxyphenyl)pyruvate; Phylloquinone; alpha-Tocopherol; gamma-Tocopherol; 2-Succinylbenzoate; 4-Hydroxybenzoyl-CoA; 2-Succinylbenzoyl-CoA; Phylloquinol; 1,4-Dihydroxy-2-naphthoate; (R)-3-(4-Hydroxyphenyl)lactate; 4-(beta-D-Glucosyloxy)benzoate; all-trans-Nonaprenyl diphosphate; Phytyl diphosphate; 2-Polyprenylphenol; (1R,6R)-6-Hydroxy-2-succinylcyclohexa-2,4-diene-1-carboxylate; Menaquinol; all-trans-Polyprenyl diphosphate; 4-Hydroxy-3-polyprenylbenzoate; Vitamin K1 epoxide; Spirodilactone; Geranylhydroquinone; 2-Phytyl-1,4-naphthoquinone; delta-Tocopherol; beta-Tocopherol; alpha-Tocotrienol; beta-Tocotrienol; gamma-Tocotrienol; delta-Tocotrienol; 1,4-Dihydroxy-2-naphthoyl-CoA; 2-Methyl-6-phytylquinol; 2,3-Dimethyl-5-phytylquinol; 2-Succinyl-5-enolpyruvyl-6-hydroxy-3-cyclohexene-1-carboxylate; Plastoquinol-9; Futalosine; Dehypoxanthine futalosine; Cyclic dehypoxanthine futalosine; 1,4-Dihydroxy-6-naphthoate; Shikonin; 2-Polyprenyl-6-hydroxyphenol; 2-Polyprenyl-6-methoxyphenol; 3,4-Dihydroxy-5-polyprenylbenzoate; 3-Methoxy-4-hydroxy-5-polyprenylbenzoate; 2-Methyl-6-solanyl-1,4-benzoquinol; Geranyl-hydroxybenzoate; 3''-Hydroxy-geranylhydroquinone; Deoxyshikonin; Dihydroechinofuran; Dihydroshikonofuran; Demethylmenaquinol; 2-Methoxy-6-all-trans-polyprenyl-1,4-benzoquinol; 5-Methoxy-2-methyl-3-(all-trans-polyprenyl)benzene-1,4-diol; 2,3-Epoxymenaquinone; 6-Geranylgeranyl-2-methylbenzene-1,4-diol; 6-Geranylgeranyl-2,3-dimethylbenzene-1,4-diol; 3-[(1-Carboxyvinyl)oxy]benzoate; 6-Amino-6-deoxyfutalosine; Demethylphylloquinol; 3-Demethylubiquinol; 2-Carboxy-1,4-naphthoquinone

The pathway described above: Ubiquinone and other terpenoid-quinone biosynthesis - Naumovozyma castellii
KEGG pathway ncs00130
Class: Metabolism > Metabolism of cofactors and vitamins

Ubiquinone (UQ), also called coenzyme Q, and plastoquinone (PQ) are electron carriers in oxidative phosphorylation and photosynthesis, respectively. The quinoid nucleus of ubiquinone is derived from the shikimate pathway; 4-hydroxybenzoate is directly formed from chorismate in bacteria, while it can be formed from either chorismate or tyrosine in yeast. The following biosynthesis of terpenoid moiety involves reactions of prenylation, decarboxylation, and three hydroxylations alternating with three methylations. The order of these reactions are somewhat different between bacteria and yeast. Phylloquinone (vitamin K1), menaquinone (vitamin K2), and tocopherol (vitamin E) are fat-soluble vitamins. Phylloquinone is a compound present in all photosynthetic plants serving as a cofactor for photosystem I-mediated electron transport. Menaquinone is an obligatory component of the electron-transfer pathway in bacteria.

Modules complete in this genome
  Ubiquinone biosynthesis, eukaryotes, 4-hydroxybenzoate + polyprenyl-PP => ubiquinone (M00128)

Related pathways
  Oxidative phosphorylation; Phenylalanine, tyrosine and tryptophan biosynthesis; Terpenoid backbone biosynthesis
